Graft-versus-host disease - Myotis brandtii (Brandt's bat)
KEGG pathway myb05332
Organism: Myotis brandtii (Brandt's bat) (Eukaryotes > Animals > Mammals > Chiroptera)
Genes are placed on KEGG's reference pathway by orthology. The organism may not use every step.
Class: Human Diseases > Immune disease

## Interactions and regulation (reference wiring, genes placed by orthology)
  Key: -> activation, -| inhibition, => induced expression, =| repressed expression, --- binding, -+- dissociation, ..> indirect effect, -/- lost interaction, ... state change.
  FASLG -> FAS
  CD80/CD86 -> CD28
  102241517 [MHC1] group (102241517 [MHC1], 102241975 [MHC1], 102244169 [MHC1], 102247150 [MHC1], 102249981 [MHC1], 102250885 [MHC1], 102251204 [MHC1], 102252287 [MHC1], 102252800 [MHC1], 102254369 [MHC1], 102254895 [MHC1], 102256169 [MHC1], 102257066 [MHC1], 102257425 [MHC1], 102258682 [MHC1], 102260771 [MHC1], 102261511 [MHC1]) -/- 102245077 [KLRC1] group (102245077 [KLRC1], 102245822 [KLRC1], 102246839 [KLRC1], 102242242 [KLRD1])

## Genes
  102254077: granzyme B-like [K01353; EC 3.4.21.79]
  102254375: granzyme H-like [K01353; EC 3.4.21.79]
  102255120: granzyme B [K01353; EC 3.4.21.79]
  GZMH (102255724): granzyme H [K01353; EC 3.4.21.79]
  102256937: granzyme B [K01353; EC 3.4.21.79]
  102261579: granzyme B [K01353; EC 3.4.21.79]
  TNF (102246703): tumor necrosis factor [K03156]
  IL1A (102251877): interleukin 1 alpha [K04383]
  FASLG (102262076): Fas ligand [K04389]
  FAS (102259838): Fas cell surface death receptor [K04390]
  IL1B (102251576): interleukin 1 beta [K04519]
  IFNG (102254028): interferon gamma [K04687]
  IL6 (102243367): interleukin 6 [K05405]
  CD80 (102263238): CD80 molecule [K05412]
  CD86 (102256413): CD86 molecule [K05413]
  IL2 (102246940): interleukin 2 [K05429]
  CD28 (102239113): CD28 molecule [K06470]
  102242242: natural killer cells antigen CD94-like [K06516]
  102245077: NKG2-A\/NKG2-B type II integral membrane protein-like [K06541]
  102245822: NKG2-A\/NKG2-B type II integral membrane protein [K06541]
  102246839: NKG2-A\/NKG2-B type II integral membrane protein [K06541]
  102241517: BOLA class I histocompatibility antigen, alpha chain BL3-7-like [K06751]
  102241975: class I histocompatibility antigen, Gogo-OKO alpha chain [K06751]
  102244169: HLA class I histocompatibility antigen, B-73 alpha chain [K06751]
  102247150: patr class I histocompatibility antigen, B-2 alpha chain-like [K06751]
  102249981: saoe class I histocompatibility antigen, A alpha chain [K06751]
  102250885: HLA class I histocompatibility antigen, B-82 alpha chain-like [K06751]
  102251204: patr class I histocompatibility antigen, A-2 alpha chain-like [K06751]
  102252287: HLA class I histocompatibility antigen, B-15 alpha chain [K06751]
  102252800: class I histocompatibility antigen, Gogo-B*0103 alpha chain [K06751]
  102254369: HLA class I histocompatibility antigen, alpha chain E-like [K06751]
  102254895: H-2 class I histocompatibility antigen, alpha chain-like [K06751]
  102256169: patr class I histocompatibility antigen, B-2 alpha chain-like [K06751]
  102257066: saoe class I histocompatibility antigen, A alpha chain-like [K06751]
  102257425: HLA class I histocompatibility antigen, B-7 alpha chain [K06751]
  102258682: HLA class I histocompatibility antigen, B-14 alpha chain [K06751]
  102260771: patr class I histocompatibility antigen, B-2 alpha chain [K06751]
  102261511: patr class I histocompatibility antigen, B-2 alpha chain [K06751]
  102241033: DLA class II histocompatibility antigen, DR-1 beta chain [K06752]
  102241645: DLA class II histocompatibility antigen, DR-1 beta chain [K06752]
  102242249: HLA class II histocompatibility antigen, DRB1-4 beta chain [K06752]
  102242559: HLA class II histocompatibility antigen, DRB1-1 beta chain [K06752]
  102242568: SLA class II histocompatibility antigen, DQ haplotype D beta chain [K06752]
  102242640: H-2 class II histocompatibility antigen, E-S beta chain [K06752]
  102242876: HLA class II histocompatibility antigen, DQ alpha 2 chain [K06752]
  102244632: SLA class II histocompatibility antigen, DQ haplotype C beta chain-like [K06752]
  102245034: DLA class II histocompatibility antigen, DR-1 beta chain [K06752]
  102245825: HLA class II histocompatibility antigen, DM beta chain [K06752]
  102246131: HLA class II histocompatibility antigen, DM alpha chain [K06752]
  102249039: H-2 class II histocompatibility antigen, A-U alpha chain [K06752]
  102249578: boLa class II histocompatibility antigen, DQB*0101 beta chain [K06752]
  102250801: HLA class II histocompatibility antigen, DQ beta 1 chain [K06752]
  102251097: SLA class II histocompatibility antigen, DQ haplotype D alpha chain [K06752]
  102251129: HLA class II histocompatibility antigen, DQ alpha 2 chain [K06752]
  102251414: SLA class II histocompatibility antigen, DQ haplotype C beta chain-like [K06752]
  102252319: RLA class II histocompatibility antigen, DP alpha-1 chain-like [K06752]
  102252603: HLA class II histocompatibility antigen, DP beta 1 chain [K06752]
  102255852: SLA class II histocompatibility antigen, DQ haplotype D alpha chain [K06752]
  102256158: HLA class II histocompatibility antigen, DQ beta 1 chain [K06752]
  102259226: boLa class II histocompatibility antigen, DQB*0101 beta chain-like [K06752]
  102259410: HLA class II histocompatibility antigen, DRB1-4 beta chain-like [K06752]
  102263678: HLA class II histocompatibility antigen, DQ beta 1 chain [K06752]
  102263829: HLA class II histocompatibility antigen, DR alpha chain [K06752]
  PRF1 (102241005): perforin 1 [K07818]
